# Cyanoamino acid metabolism - Bacteroides zoogleoformans
KEGG pathway bzg00460
Organism: Bacteroides zoogleoformans (Prokaryotes > Bacteria > Bacteroidota > Bacteroides)
Genes are placed on KEGG's reference pathway by orthology. The organism may not use every step.
Class: Metabolism > Metabolism of other amino acids

[Reactions]
  L-Aspartate => L-Asparagine. ATP + L-Aspartate + Ammonia <=> AMP + Diphosphate + L-Asparagine (R00483, EC 6.3.1.1). Catalysed by aspartate--ammonia ligase: C4H11_10930.
  L-Asparagine => L-Aspartate. L-Asparagine + H2O <=> L-Aspartate + Ammonia (R00485, EC 3.5.1.1). Catalysed by L-asparaginase: C4H11_07140.
  Dhurrin => (S)-4-Hydroxymandelonitrile. Dhurrin + H2O <=> (S)-4-Hydroxymandelonitrile + beta-D-Glucose (R10035, EC 3.2.1.21). Catalysed by beta-glucosidase: C4H11_06930, C4H11_08830.
  Glycine <=> L-Serine. 5,10-Methylenetetrahydrofolate + Glycine + H2O <=> Tetrahydrofolate + L-Serine (R00945, EC 2.1.2.1). Catalysed by glycine hydroxymethyltransferase: glyA (C4H11_00700).
  Prunasin => Mandelonitrile. Prunasin + H2O <=> Mandelonitrile + D-Glucose (R02558, EC 3.2.1.21). Catalysed by beta-glucosidase: C4H11_06930, C4H11_08830.
  Amygdalin => Prunasin. Prunasin + D-Glucose <=> Amygdalin + H2O (R02985, EC 3.2.1.21). Catalysed by beta-glucosidase: C4H11_06930, C4H11_08830.
  Lotaustralin => (2R)-2-Hydroxy-2-methylbutanenitrile. Lotaustralin + H2O <=> (2R)-2-Hydroxy-2-methylbutanenitrile + beta-D-Glucose (R10039, EC 3.2.1.21). Catalysed by beta-glucosidase: C4H11_06930, C4H11_08830.
  Linamarin => Acetone cyanohydrin. Linamarin + H2O <=> Acetone cyanohydrin + beta-D-Glucose (R10040, EC 3.2.1.21). Catalysed by beta-glucosidase: C4H11_06930, C4H11_08830.
